S-adenosyl-L-methionine biosynthesis in Monilinia fructigena

Class: Amino-acid biosynthesis. Proteins placed by automatic annotation (unreviewed entries).

Sub-pathway: S-adenosyl-L-methionine from L-methionine
Step 1 of 1: methionine adenosyltransferase (EC 2.5.1.6). Genes: DID88_003465 (A0A395IU74)
  L-methionine + ATP + H2O = S-adenosyl-L-methionine + phosphate + diphosphate [RHEA:21080]

Not placed at a step:
Other members. Genes: DID88_006242 (A0A395J250)
